Organism: Solanum lycopersicum
Source: MapMan bin assignment (PLAZA 5.0)

Genes assigned to this bin (1):
- LOC101261850 (zinc finger (C2H2 type) family protein)

MapMan bin: Protein biosynthesis > ribosome biogenesis > large ribosomal subunit (LSU) > LSU processome > pre-60S ribosomal subunit nuclear export > export factor (Bud20)
Identifier: 17.1.2.2.2.3
Parent bin: Protein biosynthesis > ribosome biogenesis > large ribosomal subunit (LSU) > LSU processome > pre-60S ribosomal subunit nuclear export
